Organism: Ricinus communis
Source: PlantRegMap
Method: promoter motif matches that lie in conserved elements or pass the FunTFBS conservation filter

Targets with a functional binding site (FunTFBS) (171):
27469.t000008, 27471.t000005, 27553.t000007, 27699.t000012, 27810.t000039, 27866.t000015, 27956.t000002, 27964.t000017, 28152.t000027, 28176.t000011, 28226.t000036, 28324.t000005, 28324.t000006, 28324.t000012, 28455.t000001, 28455.t000016, 28492.t000003, 28592.t000006, 28655.t000001, 28827.t000001, 28872.t000004, 28872.t000008, 29154.t000009, 29279.t000005, 29333.t000015,
29453.t000001, 29496.t000002, 29506.t000002, 29520.t000004, 29598.t000024, 29601.t000018, 29609.t000002, 29624.t000001, 29627.t000003, 29628.t000038, 29644.t000015, 29646.t000023, 29647.t000052, 29647.t000072, 29647.t000103, 29648.t000094, 29661.t000049, 29682.t000024, 29686.t000049, 29693.t000040, 29706.t000039, 29706.t000051, 29722.t000001, 29726.t000213, 29728.t000015,
29729.t000036, 29733.t000022, 29736.t000072, 29736.t000090, 29738.t000044, 29739.t000131, 29739.t000189, 29747.t000034, 29764.t000017, 29776.t000006, 29780.t000065, 29792.t000027, 29794.t000041, 29801.t000056, 29801.t000130, 29804.t000064, 29805.t000054, 29807.t000019, 29811.t000004, 29814.t000007, 29814.t000026, 29815.t000008, 29822.t000076, 29826.t000006, 29827.t000036,
29841.t000009, 29842.t000149, 29844.t000030, 29844.t000100, 29844.t000134, 29851.t000034, 29851.t000108, 29859.t000002, 29859.t000003, 29872.t000008, 29900.t000035, 29900.t000061, 29904.t000163, 29904.t000164, 29908.t000134, 29908.t000160, 29908.t000253, 29908.t000264, 29912.t000072, 29912.t000099, 29912.t000123, 29912.t000144, 29912.t000163, 29912.t000312, 29929.t000127,
29929.t000161, 29938.t000027, 29943.t000023, 29950.t000017, 29955.t000006, 29968.t000030, 29983.t000035, 29983.t000160, 29986.t000089, 29990.t000005, 29990.t000024, 29991.t000002, 30008.t000013, 30055.t000098, 30055.t000099, 30055.t000104, 30073.t000014, 30073.t000068, 30073.t000078, 30076.t000033, 30076.t000175, 30076.t000265, 30078.t000128, 30078.t000134, 30099.t000044,
30101.t000015, 30108.t000007, 30114.t000018, 30115.t000007, 30128.t000093, 30128.t000324, 30129.t000025, 30131.t000112, 30131.t000141, 30131.t000154, 30131.t000365, 30131.t000402, 30138.t000079, 30142.t000025, 30146.t000032, 30147.t000051, 30147.t000149, 30147.t000323, 30147.t000558, 30147.t000577, 30147.t000603, 30147.t000613, 30147.t000714, 30147.t000731, 30148.t000002,
30169.t000260, 30169.t000335, 30170.t000277, 30170.t000564, 30174.t000239, 30174.t000295, 30183.t000017, 30190.t000024, 30190.t000028, 30190.t000193, 30190.t000194, 30190.t000250, 30190.t000251, 30190.t000265, 30190.t000266, 30190.t000269, 30190.t000275, 30190.t000562, 30190.t000581, 30193.t000015, 30204.t000045

Targets with a motif in a conserved element (355):
29634.t000083, 29648.t000111, 29908.t000300, 29813.t000074, 29880.t000007, 30111.t000003, 29682.t000007, 29743.t000002, 29681.t000048, 29751.t000006, 30026.t000051, 30170.t000282, 29908.t000004, 29900.t000064, 29757.t000001, 30076.t000205, 27472.t000010, 29842.t000178, 30131.t000361, 29822.t000095, 29657.t000025, 27772.t000002, 29912.t000214, 29904.t000111, 29908.t000199,
29737.t000057, 29852.t000023, 30076.t000008, 30170.t000771, 30184.t000018, 30148.t000012, 30015.t000001, 29333.t000032, 29866.t000011, 30061.t000011, 30138.t000234, 29851.t000058, 30147.t000783, 29933.t000001, 29801.t000048, 30169.t000146, 29625.t000043, 27953.t000003, 29598.t000030, 29827.t000063, 28324.t000004, 29751.t000022, 30190.t000412, 29842.t000194, 30147.t000702,
29729.t000030, 28060.t000001, 29600.t000021, 28962.t000024, 30169.t000078, 30169.t000350, 30099.t000053, 30170.t000176, 29908.t000224, 29044.t000007, 29676.t000018, 29799.t000001, 29929.t000198, 29927.t000015, 30146.t000077, 29709.t000030, 30128.t000297, 30015.t000002, 27810.t000019, 29685.t000018, 29976.t000019, 30115.t000065, 30146.t000127, 29637.t000040, 29862.t000004,
29929.t000067, 30006.t000008, 29992.t000015, 29636.t000012, 28176.t000001, 27632.t000001, 29908.t000092, 29848.t000013, 29628.t000039, 28507.t000011, 29904.t000070, 28179.t000015, 29736.t000074, 30190.t000530, 30055.t000102, 29609.t000034, 29836.t000004, 29589.t000055, 29805.t000021, 29900.t000074, 30076.t000263, 28206.t000003, 29791.t000018, 28883.t000032, 30000.t000021,
29737.t000048, 28256.t000008, 29584.t000001, 29885.t000009, 30162.t000006, 30147.t000721, 29629.t000075, 27810.t000020, 29592.t000007, 29901.t000006, 30170.t000772, 29650.t000010, 30026.t000055, 29451.t000003, 29794.t000056, 29171.t000006, 29740.t000017, 29904.t000018, 30190.t000489, 30156.t000061, 29092.t000005, 30169.t000226, 28567.t000002, 30073.t000053, 29908.t000126,
27798.t000010, 29981.t000016, 30190.t000336, 29589.t000065, 28833.t000008, 30128.t000042, 29814.t000028, 29629.t000048, 29333.t000072, 29640.t000009, 29751.t000101, 29830.t000076, 29929.t000004, 29765.t000019, 39835.t000002, 30169.t000120, 28350.t000004, 29950.t000056, 30146.t000093, 29600.t000022, 30190.t000135, 29844.t000199, 29929.t000109, 29673.t000041, 27916.t000007,
30076.t000120, 30206.t000017, 29646.t000005, 29758.t000010, 29625.t000044, 30174.t000214, 29827.t000086, 29889.t000158, 29983.t000151, 27887.t000002, 29794.t000054, 30074.t000088, 30076.t000262, 29938.t000028, 29822.t000156, 29805.t000026, 30154.t000015, 30131.t000261, 30147.t000548, 28152.t000039, 30170.t000014, 29818.t000001, 28333.t000014, 29584.t000004, 30190.t000009,
30170.t000343, 30138.t000213, 28462.t000002, 28320.t000069, 30170.t000463, 28035.t000002, 30147.t000458, 28162.t000002, 29739.t000185, 29709.t000036, 30226.t000069, 30170.t000719, 30174.t000204, 30076.t000009, 30128.t000367, 29333.t000031, 29904.t000090, 27996.t000002, 29842.t000023, 29794.t000103, 29815.t000022, 28320.t000054, 29279.t000001, 30170.t000782, 30128.t000131,
30204.t000083, 28226.t000031, 29739.t000167, 30174.t000206, 29900.t000057, 28830.t000005, 30075.t000053, 29726.t000173, 30128.t000250, 30226.t000052, 29983.t000040, 29927.t000019, 27789.t000005, 30169.t000041, 28180.t000015, 29805.t000013, 28563.t000005, 27856.t000001, 29648.t000066, 29703.t000051, 30074.t000058, 29970.t000014, 27894.t000028, 29589.t000050, 28623.t000001,
29889.t000113, 29092.t000012, 29851.t000062, 29900.t000063, 30226.t000034, 29625.t000050, 29851.t000019, 30138.t000162, 30170.t000190, 28838.t000006, 29742.t000046, 29675.t000007, 28603.t000010, 27887.t000003, 30128.t000303, 28610.t000006, 30024.t000049, 29908.t000114, 30026.t000016, 28076.t000001, 28452.t000004, 29813.t000075, 30170.t000272, 27798.t000033, 30071.t000014,
30136.t000037, 30076.t000206, 30170.t000629, 30190.t000551, 29929.t000168, 30079.t000002, 30178.t000014, 29801.t000142, 29669.t000052, 30138.t000205, 29929.t000182, 30190.t000499, 28470.t000014, 28152.t000009, 29603.t000005, 28516.t000001, 28470.t000013, 30131.t000353, 30147.t000419, 30064.t000021, 30156.t000017, 30064.t000024, 29950.t000039, 29841.t000041, 30039.t000001,
30075.t000057, 29848.t000012, 29933.t000060, 30027.t000045, 30147.t000624, 30170.t000335, 30143.t000060, 29599.t000005, 29900.t000058, 30190.t000195, 29908.t000182, 29842.t000169, 29586.t000026, 30131.t000338, 29726.t000108, 29794.t000024, 29680.t000046, 30204.t000020, 27733.t000002, 29726.t000215, 29797.t000020, 30147.t000123, 28830.t000009, 29929.t000095, 29878.t000011,
30190.t000416, 29661.t000014, 29813.t000026, 30006.t000015, 28035.t000004, 30174.t000321, 29739.t000056, 27894.t000027, 29673.t000039, 28833.t000003, 29851.t000007, 30066.t000043, 30128.t000318, 30170.t000676, 30146.t000068, 29154.t000008, 28603.t000004, 29784.t000012, 30078.t000042, 29826.t000008, 30111.t000043, 29726.t000060, 30147.t000768, 30146.t000001, 29598.t000031,
29657.t000010, 29927.t000037, 29584.t000002, 30089.t000034, 29852.t000019, 30027.t000047, 29726.t000096, 28565.t000011, 28597.t000006, 29615.t000007, 30128.t000345, 29841.t000140, 30161.t000001, 29982.t000008, 29838.t000059, 28161.t000012, 29607.t000003, 29900.t000056, 29738.t000013, 29838.t000029, 30221.t000035, 29889.t000117, 29842.t000075, 30131.t000301, 28202.t000006,
28644.t000003, 30068.t000033, 30128.t000157, 29586.t000009, 30186.t000014

Regulon: 29640.t000001 targets
